Caprolactam degradation in Aspergillus fumigatus
Subsystem of Afu_draft (panAsp-GEM), a genome-scale metabolic model of Aspergillus fumigatus. It holds 3 reactions and 3 genes.
The model file names no subsystems; reactions are grouped by the subsystem or pathway that their identifiers have in BiGG, VMH, KEGG or MetaCyc, so a group may be only a fragment of its pathway.

- oxygen + cyclohexanone + NADPH <=> H2O + epsilon-caprolactone + NADP(+) in the nucleus. Cyclohexanone,NADPH:oxygen oxidoreductase (6-hydroxylating 1,2-lactonizing) (EC 1.14.13.22), encoded by cluster_4544. Rhea 24071; KEGG R02231.
- NADPH + oxygen + cyclohexanone <=> NADP(+) + H2O + epsilon-caprolactone in the cytoplasm. Cyclohexanone,NADPH:oxygen oxidoreductase (6-hydroxylating 1,2-lactonizing) (EC 1.14.13.22), encoded by cluster_4544. Rhea 24071; KEGG R02231.
- NADPH + 6-oxohexanoate => NADP(+) + 6-hydroxyhexanoate in the cytoplasm. 6-Hydroxyhexanoate:NADP+ oxidoreductase (EC 1.1.1.2), encoded by cluster_10322 or cluster_9312. Rhea 31270; KEGG R05231.

Genes: cluster_4544, cluster_10322, cluster_9312